L-proline degradation into L-glutamate in Halorubrum aidingense JCM 13560

Class: Amino-acid degradation. Proteins placed by automatic annotation (unreviewed entries).

Sub-pathway: L-glutamate from L-proline
Step 1 of 2: proline dehydrogenase (EC 1.5.5.2). Genes: C461_14123 (M0P6R8), C461_03487 (M0PIT2)
  L-proline + a quinone = (S)-1-pyrroline-5-carboxylate + a quinol + H(+) [RHEA:23784]
